NAD Metabolism in Mycoplasma anseris ATCC 49234
Subsystem of EMBL GEMs Mycoplasma anseris ATCC 49234, a genome-scale metabolic model of Mycoplasma anseris ATCC 49234. It holds 3 reactions and 2 genes.
The model file names no subsystems; reactions are grouped by the subsystem or pathway that their identifiers have in BiGG, VMH, KEGG or MetaCyc, so a group may be only a fragment of its pathway.

- ATP + Deamino-NAD+ + L-Glutamine + H2O -> AMP + L-Glutamate + H+ + NAD+ + Diphosphate in the cytosol. Nicotinate-mononucleotide adenylyltransferase (EC 6.3.5.1), encoded by WP_052169656.1.
- Phosphate + N Ribosylnicotinamide C11H15N2O5 <-> H+ + Nicotinamide + Alpha-D-Ribose 1-phosphate in the cytosol. Purine nucleoside phosphorylase (EC 2.4.2.1), encoded by WP_033178779.1.
- H+ + Nicotinamide + 5-Phospho-alpha-D-ribose 1-diphosphate -> NMN + Diphosphate in the cytosol. NMN synthetase (EC 2.4.2.12), no gene assigned.

Genes: WP_052169656.1, WP_033178779.1